Lactobacillus otakiensis DSM 19908 = JCM 15040 (Tjmoutinho/Lactobacillus): Histidine metabolism
Organism: Lentilactobacillus otakiensis DSM 19908 = JCM 15040
13 reactions and 14 genes.
The model file names no subsystems; reactions are grouped by the subsystem or pathway that their identifiers have in BiGG, VMH, KEGG or MetaCyc, so a group may be only a fragment of its pathway.

reaction | equation | compartment | EC | gene rule | PMID
5-Amino-2-oxopentanoate:2-oxoglutarate aminotransferase | 2-Oxoglutarate + L-histidinol-phosphate <=> L-Glutamate + imidazole acetol-phosphate | cytosol | 2.6.1.9 | 1423780_._3_._peg_._2786 or 1423780_._3_._peg_._2787 | -
N-Formimino-L-glutamate formiminohydrolase | L-Glutamate + Formamide => H2O + N-Formimino-L-glutamate | cytosol | 3.5.3.8 | 1423780_._3_._peg_._1909 or 1423780_._3_._peg_._1910 | -
5-Formiminotetrahydrofolate:L-glutamate N-formiminotransferase | L-Glutamate + 5-Formiminotetrahydrofolate <=> Tetrahydrofolate + N-Formimino-L-glutamate | cytosol | 2.1.2.5 | 1423780_._3_._peg_._470 | -
L-Histidinol-phosphate phosphohydrolase | H2O + L-histidinol-phosphate => Phosphate + L-Histidinol | cytosol | 3.1.3.15 | 1423780_._3_._peg_._2774 | -
L-Histidinol:NAD+ oxidoreductase | NAD + L-Histidinol <=> NADH + H+ + L-Histidinal | cytosol | 1.1.1.23 | 1423780_._3_._peg_._2011 or 1423780_._3_._peg_._2011 | -
L-Histidinal:NAD+ oxidoreductase | H2O + NAD + L-Histidinal => NADH + 2 H+ + L-Histidine | cytosol | 1.1.1.23 | 1423780_._3_._peg_._2011 or 1423780_._3_._peg_._2011 | -
beta-Alanyl-N(pai)-methyl-L-histidine hydrolase | H2O + Anserine <=> beta-Alanine + 1-Methylhistidine | cytosol | 3.4.13.20, 3.4.13.5 | 1423780_._3_._peg_._761 | -
N-Formyl-L-aspartate amidohydrolase | H2O + N-Formyl-L-aspartate <=> L-Aspartate + Formate | cytosol | 3.5.1.15, 3.5.1.8 | 1423780_._3_._peg_._281 or 1423780_._3_._peg_._282 | -
Phosphoribosyl-ATP pyrophosphohydrolase | H2O + Phosphoribosyl-ATP => PPi + 2 H+ + Phosphoribosyl-AMP | cytosol | 3.6.1.31 | 1423780_._3_._peg_._2784 | -
1-(5-phospho-D-ribosyl)-AMP 1,6-hydrolase | H2O + Phosphoribosyl-AMP <=> phosphoribosylformiminoaicar-phosphate | cytosol | 3.5.4.19 | 1423780_._3_._peg_._2784 | -
N-(5'-Phospho-D-ribosylformimino)-5-amino-1- (5''-phospho-D-ribosyl)-4-imidazolecarboxamide ketol-isomerase | H+ + phosphoribosylformiminoaicar-phosphate <=> phosphoribulosylformimino-AICAR-phosphate | cytosol | 5.3.1.16 | 1423780_._3_._peg_._2781 | -
Imidazole-glycerol-3-phosphate synthase | L-Glutamine + phosphoribulosylformimino-AICAR-phosphate => L-Glutamate + 2 H+ + D-erythro-imidazol-glycerol-phosphate + AICAR | cytosol | 2.4.2.-, 4.1.3.-, 4.3.2.10 | 1423780_._3_._peg_._2782 | -
D-erythro-1-(Imidazol-4-yl)glycerol 3-phosphate hydro-lyase | D-erythro-imidazol-glycerol-phosphate => H2O + imidazole acetol-phosphate | cytosol | 4.2.1.19 | 1423780_._3_._peg_._2778 | -